One subsystem of Gut microbiome atlas model msp_0590, a genome-scale metabolic model of unclassified Parabacteroides (metagenomic species pangenome msp_0590): 4 reactions.
The model file names no subsystems; reactions are grouped by the subsystem or pathway that their identifiers have in BiGG, VMH, KEGG or MetaCyc, so a group may be only a fragment of its pathway.

1. L-Glutamate racemase, EC 5.1.1.3
   L-Glutamate <=> D-Glutamate  (cytosol)

2. UDP-N-acetylmuramoyl-L-alanine:D-glutamate ligase(ADP-forming), EC 6.3.2.9
   ATP + D-Glutamate + UDP-N-acetylmuramoyl-L-alanine => ADP + Phosphate + H+ + UDP-N-acetylmuramoyl-L-alanyl-D-glutamate  (cytosol)

3. D-Glutamine amidohydrolase, EC 3.5.1.2, 3.5.1.35, 3.5.1.38
   H2O + D-Glutamine => NH3 + D-Glutamate  (cytosol)

4. UDP-N-acetylmuramate:L-alanine ligase (ADP-forming), EC 6.3.2.8
   ATP + L-Alanine + UDP-MurNAc => ADP + Phosphate + H+ + UDP-N-acetylmuramoyl-L-alanine  (cytosol)

Subsystem: D-Glutamine and D-glutamate metabolism